IFNG
Organism: Macaca mulatta
Protein name: Interferon gamma

Receptors in cell-cell communication lists:
- IFNGR1: listed by ConnectomeDB2025; inferred from the human pair; PMID 10811850, 10986460, 11250200, 12165521